Organism: Lolium perenne
Source: MapMan bin assignment (PLAZA 5.0)

Genes assigned to this bin (12):
V3.Lp_chr1_0G19338, V3.Lp_chr2_0G6628, V3.Lp_chr3_0G10898, V3.Lp_chr3_0G16184, V3.Lp_chr4_0G24368, V3.Lp_chr5_0G17500, V3.Lp_chr6_0G6588, V3.Lp_chr7_0.1G10516, V3.Lp_chr7_0.1G2036, V3.Lp_chr7_0.1G4588, V3.Lp_chr7_0.1G516, V3.Lp_chr7_0.1G6096

MapMan bin: Protein modification > protein folding > protein folding catalyst (Cyclophilin)
Identifier: 18.13.1
Parent bin: Protein modification > protein folding
